One subsystem of EMBL GEMs Cylindrospermum stagnale PCC 7417, a genome-scale metabolic model of Cylindrospermum stagnale PCC 7417: 7 reactions and 1 gene.
The model file names no subsystems; reactions are grouped by the subsystem or pathway that their identifiers have in BiGG, VMH, KEGG or MetaCyc, so a group may be only a fragment of its pathway.

- O2 + Ethanesulfonate + Flavin mononucleotide reduced -> Acetaldehyde + FMN + H+ + H2O + Sulfite in the cytosol. FMN dependent monooxygenase  ethanesulfonate, encoded by WP_015206628.1.
- Methanesulfonate + O2 + Flavin mononucleotide reduced -> Formaldehyde + FMN + H+ + H2O + Sulfite in the cytosol. FmnRD dependent monooxygenase  methanesulfonate, encoded by WP_015206628.1.
- O2 + Butanesulfonate + Flavin mononucleotide reduced -> Butanal + FMN + H+ + H2O + Sulfite in the cytosol. FMN dependent monooxygenase  butanesulfonate, encoded by WP_015206628.1.
- O2 + Flavin mononucleotide reduced + Hexanesulfonate -> FMN + H+ + H2O + Sulfite + Hexanal in the cytosol. FMN dependent monooxygenase  hexanesulfonate, encoded by WP_015206628.1.
- O2 + Taurine + Flavin mononucleotide reduced -> FMN + H+ + H2O + Sulfite + Aminoacetaldehyde in the cytosol. FMN dependent monooxygenase  taurine, encoded by WP_015206628.1.
- O2 + Flavin mononucleotide reduced + Sulfoacetate -> FMN + Glyoxylate + H+ + H2O + Sulfite in the cytosol. FMN dependent monooxygenase  sulfoacetate, encoded by WP_015206628.1.
- O2 + Flavin mononucleotide reduced + Isethionate -> FMN + Glycolaldehyde + H+ + H2O + Sulfite in the cytosol. FMN dependent monooxygenase  isethionate, encoded by WP_015206628.1.

Subsystem: Phosphate and sulfur